MapMan bin: Photosynthesis > photophosphorylation > linear electron flow > ferredoxin electron carrier activities > NADP-reduction-targeted ferredoxin (Fd)
Species: Medicago truncatula
Database: MapMan bin assignment (PLAZA 5.0)
Identifier: 1.1.5.1.1
Parent bin: Photosynthesis > photophosphorylation > linear electron flow > ferredoxin electron carrier activities

Genes assigned to this bin (6):
- Medtr4g053120
- Medtr1g112030
- Medtr1g112050
- Medtr8g088720
- Medtr2g086510
- Medtr2g006290
